Gluconeogenesis in Methylocella silvestris BL2

Class: Carbohydrate biosynthesis. Proteins placed by automatic annotation (unreviewed entries).

Member: fructose-bisphosphatase (EC 3.1.3.11). Genes: fbp (Msil_1191, B8EPF5)
  beta-D-fructose 1,6-bisphosphate + H2O = beta-D-fructose 6-phosphate + phosphate [RHEA:11064]
Member: triose-phosphate isomerase (EC 5.3.1.1). Genes: tpiA (Msil_0508, B8EJS6)
  D-glyceraldehyde 3-phosphate = dihydroxyacetone phosphate [RHEA:18585]
Member: phosphoenolpyruvate carboxykinase (ATP) (EC 4.1.1.49). Genes: pckA (Msil_1375, B8ERF6)
  oxaloacetate + ATP = phosphoenolpyruvate + ADP + CO2 [RHEA:18617]
Member: pyruvate carboxylase (EC 6.4.1.1). Genes: Msil_1360 (B8ERE1)
  hydrogencarbonate + pyruvate + ATP = oxaloacetate + ADP + phosphate + H(+) [RHEA:20844]
